# RNA degradation - Necator americanus (New World hookworm)
KEGG pathway nai03018
Organism: Necator americanus (New World hookworm) (Eukaryotes > Animals > other Ecdysozoa > Nematodes)
Genes are placed on KEGG's reference pathway by orthology. The organism may not use every step.
Class: Genetic Information Processing > Folding, sorting and degradation

## Interactions and regulation (reference wiring, genes placed by orthology)
* Key: -> activation, -| inhibition, => induced expression, =| repressed expression, --- binding, -+- dissociation, ..> indirect effect, -/- lost interaction, ... state change.
* NECAME_05732 [PABPC] -> NECAME_12742 [CNOT7_8]

## Genes
* NECAME_15462: scavenger mRNA decapping enzyme [K12584; EC 3.6.1.59]
* NECAME_16357: RNA polymerase III subunit Rpc25 [K07573]
* NECAME_07177: hypothetical protein [K03679]
* NECAME_12659: hypothetical protein [K03679]
* NECAME_18242: hypothetical protein [K12586]
* NECAME_04349: 3' exoribonuclease family, domain 1 [K12589]
* NECAME_04311: 3' exoribonuclease family, domain 1 [K11600]
* NECAME_12935: 3' exoribonuclease family, domain 1 [K03678]
* NECAME_06761: 3'-5' exonuclease [K12591; EC 3.1.13.-]
* NECAME_16415: hypothetical protein [K12592]
* NECAME_12189: hypothetical protein [K12593]
* NECAME_12666: nucleotidyltransferase domain protein [K03514; EC 2.7.7.19]
* NECAME_06651: DSHCT domain protein [K12598; EC 5.6.2.6]
* NECAME_06612: WD domain, G-beta repeat protein [K12602]
* NECAME_13634: leucine Rich repeat-containing domain protein [K12603; EC 3.1.13.4]
* NECAME_15083: CCR4-Not complex component, Not1 [K12604]
* NECAME_10640: NOT2 / NOT3 / NOT5 family protein [K12605]
* NECAME_08440: Not1 domain, CCR4-Not complex component [K12580]
* NECAME_15392: hypothetical protein [K10643; EC 2.3.2.27]
* NECAME_12742: CAF1 family ribonuclease [K12581]
* NECAME_09724: cell differentiation family, Rcd1 [K12606]
* NECAME_18203: CAF1 family ribonuclease [K01148; EC 3.1.13.4]
* NECAME_05732: polyadenylate binding protein [K13126]
* NECAME_12518: hypothetical protein [K12571; EC 3.1.13.4]
* NECAME_09832: Dcp1-like decapping family protein [K12611; EC 3.-.-.-]
* NECAME_05544: hydrolase, NUDIX family [K12613; EC 3.6.1.62]
* NECAME_16824: DEAD/DEAH box helicase [K12614; EC 5.6.2.7]
* NECAME_06654: XRN 5'-3' exonuclease [K12618; EC 3.1.13.-]
* NECAME_02150: LSM domain protein [K12620]
* NECAME_07185: LSM domain protein [K12621]
* NECAME_02103: LSM domain protein [K12622]
* NECAME_04760: LSM domain protein [K12624]
* NECAME_00222: LSM domain protein [K12625]
* NECAME_16974: LSM domain protein [K12626]
* NECAME_00454: hypothetical protein [K12627]
* NECAME_00455: LSM domain protein [K12627]
* NECAME_09088: phosphopyruvate hydratase [K01689; EC 4.2.1.11]
* NECAME_09619: putative polyribonucleotide nucleotidyltransferase [K00962; EC 2.7.7.8]
* NECAME_01086: 6-phosphofructokinase [K00850; EC 2.7.1.11]
* NECAME_12361: chaperone protein DnaK [K04043]
* NECAME_04064: chaperonin GroL [K04077; EC 5.6.1.7]
